Xylan degradation in Paenibacillus spiritus

Class: Glycan degradation. Proteins placed by automatic annotation (unreviewed entries).

Other members. Genes: F4V43_09060 (A0A5J5GA58), F4V43_07620 (A0A5J5GB50), F4V43_07605 (A0A5J5GBQ5)
